Organism: Rhizopus delemar RA 99-880. Proteins placed by automatic annotation (unreviewed entries).

Sub-pathway: phosphatidylethanolamine from CDP-diacylglycerol
Step 2 of 2: phosphatidylserine decarboxylase (EC 4.1.1.65). Genes: PSD2 (RO3G_11316, I1CDS5), PSD1 (RO3G_14225, I1CM34)
  a 1,2-diacyl-sn-glycero-3-phospho-L-serine + H(+) = a 1,2-diacyl-sn-glycero-3-phosphoethanolamine + CO2 [RHEA:20828]

Not placed at a step:
Other members. Genes: RO3G_00839 (I1BIV5), RO3G_06667 (I1C0I2), RO3G_17000 (I1CVJ8)

Pathway: phosphatidylethanolamine biosynthesis (phospholipid metabolism) in Rhizopus delemar RA 99-880.
